# Propanoate metabolism - Uncinocarpus reesii
KEGG pathway ure00640
Organism: Uncinocarpus reesii (Eukaryotes > Fungi > Ascomycetes > Eurotiomycetes)
The steps and any description are KEGG's general ones. This genome's genes are matched to them by orthology.
Class: Metabolism > Carbohydrate metabolism

[Malonate semialdehyde pathway, propanoyl-CoA => acetyl-CoA (module M00013, complete in this genome)]
Step 1: Propanoyl-CoA <=> Propenoyl-CoA. Propanoyl-CoA + Oxygen <=> Propenoyl-CoA + Hydrogen peroxide (R12356, EC 1.3.3.6). Catalysed by acyl-CoA oxidase: UREG_01105, UREG_05801, UREG_06826, UREG_06827.
Step 2: Propenoyl-CoA <=> 3-Hydroxypropionyl-CoA. 3-Hydroxypropionyl-CoA <=> Propenoyl-CoA + H2O (R03045, EC 4.2.1.17, 4.2.1.-). Catalysed by enoyl-CoA hydratase: UREG_01583; multifunctional beta-oxidation protein: UREG_02677.
Step 3: 3-Hydroxypropionyl-CoA => 3-Hydroxypropanoate. 3-Hydroxypropanoate + CoA <=> 3-Hydroxypropionyl-CoA + H2O (R03158, EC 3.1.2.4). Catalysed by 3-hydroxyisobutyryl-CoA hydrolase: UREG_05014.
Step 4: 3-Hydroxypropanoate <=> 3-Oxopropanoate. 3-Hydroxypropanoate + NAD+ <=> 3-Oxopropanoate + NADH + H+ (R01608, EC 1.1.1.59). Catalysed by 3-hydroxyisobutyrate/3-hydroxypropionate dehydrogenase: UREG_00163, UREG_03280.
Step 5: 3-Oxopropanoate => Acetyl-CoA. 3-Oxopropanoate + CoA + NAD+ <=> Acetyl-CoA + CO2 + NADH + H+ (R00705, EC 1.2.1.18, 1.2.1.27). Catalysed by malonate-semialdehyde dehydrogenase (acetylating) / methylmalonate-semialdehyde dehydrogenase: UREG_00620. Alternatively: 3-Oxopropanoate + CoA + NADP+ <=> Acetyl-CoA + CO2 + NADPH + H+ (R00706, EC 1.2.1.18). Catalysed by malonate-semialdehyde dehydrogenase (acetylating) / methylmalonate-semialdehyde dehydrogenase: UREG_00620.

[Further reactions]
- Oxaloacetate + Propanoyl-CoA <=> 2-Methylcitrate. 2-Methylcitrate + CoA <=> Propanoyl-CoA + Oxaloacetate + H2O (R00931, EC 2.3.3.5). Catalysed by 2-methylcitrate synthase: UREG_03582.
- 2-Methylcitrate => (Z)-But-2-ene-1,2,3-tricarboxylate. 2-Methylcitrate <=> (Z)-But-2-ene-1,2,3-tricarboxylate + H2O (R04424, EC 4.2.1.79). Catalysed by 2-methylcitrate dehydratase: UREG_03574.
- (2S,3R)-3-Hydroxybutane-1,2,3-tricarboxylate <=> Succinate. (2S,3R)-3-Hydroxybutane-1,2,3-tricarboxylate <=> Pyruvate + Succinate (R00409, EC 4.1.3.30). Catalysed by isocitrate/methylisocitrate lyase: UREG_03573, UREG_06912.
- Propanoyl-CoA <=> Propionyladenylate. Propionyladenylate + CoA <=> AMP + Propanoyl-CoA (R00926, EC 6.2.1.1, 6.2.1.17). Catalysed by acetyl-CoA synthetase: UREG_05080; propionyl-CoA synthetase: UREG_00881.
- Propionyladenylate <=> Propanoate. ATP + Propanoate <=> Diphosphate + Propionyladenylate (R01354, EC 6.2.1.1, 6.2.1.17). Catalysed by acetyl-CoA synthetase: UREG_05080; propionyl-CoA synthetase: UREG_00881.
- Thiamin diphosphate + 2-Oxobutanoate => 2-(alpha-Hydroxypropyl)thiamine diphosphate. 2-Oxobutanoate + Thiamin diphosphate <=> 2-(alpha-Hydroxypropyl)thiamine diphosphate + CO2 (R10996, EC 1.2.4.4). Catalysed by 2-oxoisovalerate dehydrogenase E1 component subunit alpha: UREG_01280; 2-oxoisovalerate dehydrogenase E1 component subunit beta: UREG_01109.
- 2-(alpha-Hydroxypropyl)thiamine diphosphate + Enzyme N6-(lipoyl)lysine <=> Enzyme N6-(S-propyldihydrolipoyl)lysine + Thiamin diphosphate (R10997, EC 1.2.4.4). Catalysed by 2-oxoisovalerate dehydrogenase E1 component subunit alpha: UREG_01280; 2-oxoisovalerate dehydrogenase E1 component subunit beta: UREG_01109.
- Enzyme N6-(S-propyldihydrolipoyl)lysine => Enzyme N6-(dihydrolipoyl)lysine + Propanoyl-CoA. Propanoyl-CoA + Enzyme N6-(dihydrolipoyl)lysine <=> CoA + Enzyme N6-(S-propyldihydrolipoyl)lysine (R10998, EC 2.3.1.168). Catalysed by 2-oxoisovalerate dehydrogenase E2 component (dihydrolipoyl transacylase): UREG_05355.
- Enzyme N6-(dihydrolipoyl)lysine => Enzyme N6-(lipoyl)lysine. Enzyme N6-(dihydrolipoyl)lysine + NAD+ <=> Enzyme N6-(lipoyl)lysine + NADH + H+ (R07618, EC 1.8.1.4). Catalysed by dihydrolipoyl dehydrogenase: UREG_06178.
- Propanoate <=> Propanoyl phosphate. ATP + Propanoate <=> ADP + Propanoyl phosphate (R01353, EC 2.7.2.1). Catalysed by acetate kinase: UREG_07524.
- beta-Alanine <=> 3-Oxopropanoate. beta-Alanine + 2-Oxoglutarate <=> 3-Oxopropanoate + L-Glutamate (R00908, EC 2.6.1.19). Catalysed by 4-aminobutyrate aminotransferase / (S)-3-amino-2-methylpropionate transaminase: UREG_04369.
- Acetyl-CoA => Malonyl-CoA. ATP + Acetyl-CoA + HCO3- <=> ADP + Orthophosphate + Malonyl-CoA (R00742, EC 6.4.1.2). Catalysed by acetyl-CoA carboxylase / biotin carboxylase 1: UREG_00789.
- (S)-Methylmalonate semialdehyde => Propanoyl-CoA. (S)-Methylmalonate semialdehyde + CoA + NAD+ <=> Propanoyl-CoA + CO2 + NADH + H+ (R00935, EC 1.2.1.27). Catalysed by malonate-semialdehyde dehydrogenase (acetylating) / methylmalonate-semialdehyde dehydrogenase: UREG_00620.
- Succinate <=> Succinyl-CoA. GTP + Succinate + CoA <=> GDP + Orthophosphate + Succinyl-CoA (R00432, EC 6.2.1.4). Catalysed by succinyl-CoA synthetase alpha subunit: UREG_04332, UREG_05927; succinyl-CoA synthetase beta subunit: UREG_02609.

[Modules complete in this genome]
- Malonate semialdehyde pathway, propanoyl-CoA => acetyl-CoA (M00013)
